A KEGG organism pathway
Organism: Sinocyclocheilus anshuiensis (Eukaryotes > Animals > Fishes > Cypriniformes)
Genes are placed on KEGG's reference pathway by orthology. The organism may not use every step.

[Genes]
pold1 (107653418): DNA polymerase delta catalytic subunit-like [K02327; EC 2.7.7.7]
107690328: DNA polymerase delta catalytic subunit-like [K02327; EC 2.7.7.7]
pold2 (107702813): DNA polymerase delta subunit 2 [K02328]
107656434: single-stranded DNA-binding protein, mitochondrial-like [K03111]
ssbp1 (107658933): single-stranded DNA-binding protein, mitochondrial-like [K03111]
pold3 (107681185): LOW QUALITY PROTEIN: DNA polymerase delta subunit 3 [K03504]
107681526: DNA polymerase delta subunit 3-like [K03504]
107664544: DNA polymerase delta subunit 4-like [K03505]
107674245: DNA polymerase delta subunit 4-like [K03505]
pcna (107658578): proliferating cell nuclear antigen [K04802]
107688976: proliferating cell nuclear antigen-like [K04802]
rpa1 (107664922): replication protein A 70 kDa DNA-binding subunit [K07466]
107685155: replication protein A 70 kDa DNA-binding subunit-like [K07466]
mlh1 (107679174): DNA mismatch repair protein Mlh1 [K08734]
107673650: DNA mismatch repair protein Msh2-like [K08735]
107698830: DNA mismatch repair protein Msh2-like [K08735]
msh3 (107699681): DNA mismatch repair protein Msh3 [K08736]
msh6 (107679164): DNA mismatch repair protein Msh6 isoform X1 [K08737]
mlh3 (107673081): DNA mismatch repair protein Mlh3-like isoform X1 [K08739]
107689013: replication protein A 32 kDa subunit-like [K10739]
rpa2 (107689153): replication protein A 32 kDa subunit [K10739]
rpa3 (107672835): replication protein A 14 kDa subunit-like [K10740]
107702426: replication protein A 14 kDa subunit-like [K10740]
107702436: replication protein A 14 kDa subunit-like [K10740]
107670802: exonuclease 1-like [K10746; EC 3.1.-.-]
107689786: exonuclease 1-like [K10746; EC 3.1.-.-]
107659894: DNA ligase 1-like isoform X1 [K10747; EC 6.5.1.1, 6.5.1.6, 6.5.1.7]
107692877: DNA ligase 1-like isoform X1 [K10747; EC 6.5.1.1, 6.5.1.6, 6.5.1.7]
rfc1 (107671924): replication factor C subunit 1 isoform X1 [K10754]
107700290: replication factor C subunit 1-like [K10754]
107669364: replication factor C subunit 2-like [K10755]
rfc4 (107693018): replication factor C subunit 4 [K10755]
107693531: replication factor C subunit 2-like isoform X1 [K10755]
107668751: replication factor C subunit 5 [K10756]
rfc3 (107686217): replication factor C subunit 3 [K10756]
107691679: replication factor C subunit 3-like isoform X1 [K10756]
107704514: replication factor C subunit 5-like isoform X1 [K10756]
pms2 (107699861): mismatch repair endonuclease PMS2 [K10858]

Name of this pathway: Mismatch repair - Sinocyclocheilus anshuiensis
KEGG pathway sanh03430
Class: Genetic Information Processing > Replication and repair
